RNA processing > RNA surveillance > exosome complex > associated co-factor activities > SUPERKILLER (SKI) regulation complex
Eucalyptus grandis, MapMan bin assignment (PLAZA 5.0)

Identifier: 16.4.1.2.6
Parent bin: RNA processing > RNA surveillance > exosome complex > associated co-factor activities
Child terms with annotated genes: RNA processing > RNA surveillance > exosome complex > associated co-factor activities > SUPERKILLER (SKI) regulation complex > RNA helicase component SKI2 (1); RNA processing > RNA surveillance > exosome complex > associated co-factor activities > SUPERKILLER (SKI) regulation complex > component SKI3 (1); RNA processing > RNA surveillance > exosome complex > associated co-factor activities > SUPERKILLER (SKI) regulation complex > component SKI8/VIP3 (1); RNA processing > RNA surveillance > exosome complex > associated co-factor activities > SUPERKILLER (SKI) regulation complex > associated EXO9 interaction GTPase (SKI7) (1)

RNA processing > RNA surveillance > exosome complex > associated co-factor activities > SUPERKILLER (SKI) regulation complex > RNA helicase component SKI2 (1):
LOC104432671

RNA processing > RNA surveillance > exosome complex > associated co-factor activities > SUPERKILLER (SKI) regulation complex > component SKI3 (1):
LOC104450366

RNA processing > RNA surveillance > exosome complex > associated co-factor activities > SUPERKILLER (SKI) regulation complex > component SKI8/VIP3 (1):
- LOC104438065 (WD repeat-containing protein VIP3)

RNA processing > RNA surveillance > exosome complex > associated co-factor activities > SUPERKILLER (SKI) regulation complex > associated EXO9 interaction GTPase (SKI7) (1):
- LOC104438375 (HBS1-like protein)
